Protein lipoylation via endogenous pathway in Geodermatophilus saharensis

Class: Protein modification. Proteins placed by automatic annotation (unreviewed entries).

Sub-pathway: protein N(6)-(lipoyl)lysine from octanoyl-[acyl-carrier-protein]
Step 1 of 2: lipoyl(octanoyl) transferase (EC 2.3.1.181). Genes: lipB (SAMN04488107_1245, A0A239BL76)
  octanoyl-[ACP] + L-lysyl-[protein] = N(6)-octanoyl-L-lysyl-[protein] + holo-[ACP] + H(+) [RHEA:17665]
Step 2 of 2: lipoyl synthase (EC 2.8.1.8). Genes: lipA (SAMN04488107_1249, A0A239BKU5)
  [[Fe-S] cluster scaffold protein carrying a second [4Fe-4S](2+) cluster] + N(6)-octanoyl-L-lysyl-[protein] + 2 oxidized [2Fe-2S]-[ferredoxin] + 2 S-adenosyl-L-methionine + 4 H(+) = [[Fe-S] cluster scaffold protein] + N(6)-[(R)-dihydrolipoyl]-L-lysyl-[protein] + 4 Fe(3+) + 2 hydrogen sulfide + 2 5'-deoxyadenosine + 2 L-methionine + 2 reduced [2Fe-2S]-[ferredoxin] [RHEA:16585]
